Pathway: DNA replication - Paucilactobacillus nenjiangensis
KEGG pathway lnn03030
Organism: Paucilactobacillus nenjiangensis (Prokaryotes > Bacteria > Bacilli > Paucilactobacillus)
Genes are placed on KEGG's reference pathway by orthology. The organism may not use every step.
Class: Genetic Information Processing > Replication and repair

Genes
F0161_08875: 3'-5' exonuclease [K02342; EC 2.7.7.7]
dnaE (F0161_06060): DNA polymerase III subunit alpha [K02337; EC 2.7.7.7]
F0161_07045: PolC-type DNA polymerase III [K03763; EC 2.7.7.7]
dnaX (F0161_09215): DNA polymerase III subunit gamma/tau [K02343; EC 2.7.7.7]
holB (F0161_09185): DNA polymerase III subunit delta' [K02341; EC 2.7.7.7]
holA (F0161_07450): DNA polymerase III subunit delta [K02340; EC 2.7.7.7]
dnaN (F0161_00010): DNA polymerase III subunit beta [K02338; EC 2.7.7.7]
dnaB (F0161_00105): replicative DNA helicase [K02314; EC 5.6.2.3]
F0161_06100: DNA primase [K02316; EC 2.7.7.101]
ssb (F0161_00040): single-stranded DNA-binding protein [K03111]
F0161_05715: ribonuclease HI family protein [K03469; EC 3.1.26.4]
F0161_05900: ribonuclease HII [K03470; EC 3.1.26.4]
F0161_08185: ribonuclease HIII [K03471; EC 3.1.26.4]
polA (F0161_05045): DNA polymerase I [K02335; EC 2.7.7.7]
ligA (F0161_03825): NAD-dependent DNA ligase LigA [K01972; EC 6.5.1.2]
